Acarbose and validamycin biosynthesis - Candidatus Desulforudis audaxviator
KEGG pathway dau00525
Organism: Candidatus Desulforudis audaxviator (Prokaryotes > Bacteria > Clostridia > Desulforudis)
Derived from the reference map by orthology, which does not show that the pathway is active here.
Class: Metabolism > Biosynthesis of other secondary metabolites

## Reactions
D-Glucose 1-phosphate => dTDP-glucose. dTTP + D-Glucose 1-phosphate <=> Diphosphate + dTDP-glucose (R02328, EC 2.7.7.24). Catalysed by glucose-1-phosphate thymidylyltransferase: Daud_1687.
dTDP-glucose => dTDP-4-oxo-6-deoxy-D-glucose. dTDP-glucose <=> dTDP-4-oxo-6-deoxy-D-glucose + H2O (R06513, EC 4.2.1.46). Catalysed by dTDP-glucose 4,6-dehydratase: Daud_1685.
